Organism: Aspergillus ellipticus CBS 707.79. Proteins placed by automatic annotation (unreviewed entries).

Other members. Genes: BO71DRAFT_364355 (A0A319CWS9), BO71DRAFT_450880 (A0A319DG10), BO71DRAFT_396485 (A0A319DHP6)

Pathway: sphingolipid metabolism (lipid metabolism) in Aspergillus ellipticus CBS 707.79.
